# Arginine and proline metabolism - Profundibacter amoris
KEGG pathway pamo00330
Organism: Profundibacter amoris (Prokaryotes > Bacteria > Alphaproteobacteria > Profundibacter)
Derived from the reference map by orthology, which does not show that the pathway is active here.
Only part of this genome's gene assignments is listed here.
Class: Metabolism > Amino acid metabolism

Proline biosynthesis, glutamate => proline (module M00015, complete in this genome):
1) L-Glutamate => L-Glutamyl 5-phosphate. ATP + L-Glutamate <=> ADP + L-Glutamyl 5-phosphate (R00239, EC 2.7.2.11). Catalysed by glutamate 5-kinase: BAR1_07790.
2) L-Glutamyl 5-phosphate => L-Glutamate 5-semialdehyde. L-Glutamate 5-semialdehyde + Orthophosphate + NADP+ <=> L-Glutamyl 5-phosphate + NADPH + H+ (R03313, EC 1.2.1.41). Catalysed by glutamate-5-semialdehyde dehydrogenase: BAR1_07795.
3) L-Glutamate 5-semialdehyde <=> (S)-1-Pyrroline-5-carboxylate. L-Glutamate 5-semialdehyde <=> (S)-1-Pyrroline-5-carboxylate + H2O (R03314). Non-enzymatic.
4) (S)-1-Pyrroline-5-carboxylate <=> L-Proline. L-Proline + NADP+ <=> (S)-1-Pyrroline-5-carboxylate + NADPH + H+ (R01251, EC 1.5.1.2). Catalysed by pyrroline-5-carboxylate reductase: BAR1_13425.

Proline degradation, proline => glutamate (module M00970, complete in this genome):
1) L-Proline => (S)-1-Pyrroline-5-carboxylate. L-Proline + Quinone <=> (S)-1-Pyrroline-5-carboxylate + Hydroquinone (R01253, EC 1.5.5.2). Catalysed by proline dehydrogenase: BAR1_11575; RHH-type transcriptional regulator, proline utilization regulon repressor / proline dehydrogenase / delta 1-pyrroline-5-carboxylate dehydrogenase: putA (BAR1_04040).
2) (S)-1-Pyrroline-5-carboxylate <=> L-Glutamate 5-semialdehyde. L-Glutamate 5-semialdehyde <=> (S)-1-Pyrroline-5-carboxylate + H2O (R03314). Non-enzymatic.
3) L-Glutamate 5-semialdehyde => L-Glutamate. L-Glutamate 5-semialdehyde + NADP+ + H2O <=> L-Glutamate + NADPH + H+ (R13148, EC 1.2.1.88). Catalysed by RHH-type transcriptional regulator, proline utilization regulon repressor / proline dehydrogenase / delta 1-pyrroline-5-carboxylate dehydrogenase: putA.

GABA biosynthesis, prokaryotes, putrescine => GABA (module M00136, partly present):
1) Putrescine => gamma-L-Glutamylputrescine. Reaction R07414.
2) gamma-L-Glutamylputrescine => gamma-Glutamyl-gamma-aminobutyraldehyde. gamma-L-Glutamylputrescine + H2O + Oxygen <=> gamma-Glutamyl-gamma-aminobutyraldehyde + Ammonia + Hydrogen peroxide (R07415, EC 1.4.3.-). Catalysed by gamma-glutamylputrescine oxidase: BAR1_03780.
3) gamma-Glutamyl-gamma-aminobutyraldehyde => 4-(L-gamma-Glutamylamino)butanoate. gamma-Glutamyl-gamma-aminobutyraldehyde + NAD+ + H2O <=> 4-(L-gamma-Glutamylamino)butanoate + NADH + H+ (R07417, EC 1.2.1.99). Catalysed by 4-(gamma-glutamylamino)butanal dehydrogenase: BAR1_11990. Alternatively: gamma-Glutamyl-gamma-aminobutyraldehyde + NADP+ + H2O <=> 4-(L-gamma-Glutamylamino)butanoate + NADPH + H+ (R07418, EC 1.2.1.99). Catalysed by 4-(gamma-glutamylamino)butanal dehydrogenase: BAR1_11990.
4) 4-(L-gamma-Glutamylamino)butanoate => 4-Aminobutanoate. Reaction R07419.

Further reactions:
  Agmatine => Putrescine. Agmatine + H2O <=> Putrescine + Urea (R01157, EC 3.5.3.11). Catalysed by agmatinase: speB (BAR1_09430), speB (BAR1_09455).
  N4-Acetylaminobutanal => 4-Acetamidobutanoate. N4-Acetylaminobutanal + NAD+ + H2O <=> 4-Acetamidobutanoate + NADH + H+ (R05050, EC 1.2.1.3). Catalysed by aldehyde dehydrogenase (NAD+): BAR1_06920, BAR1_14620, BAR1_14655, BAR1_15880.
  (S)-1-Pyrroline-5-carboxylate <=> L-Proline. L-Proline + NAD+ <=> (S)-1-Pyrroline-5-carboxylate + NADH + H+ (R01248, EC 1.5.1.2). Catalysed by pyrroline-5-carboxylate reductase: BAR1_13425.
  L-Arginine => L-Ornithine. L-Arginine + H2O <=> L-Ornithine + Urea (R00551, EC 3.5.3.1). Catalysed by arginase: BAR1_06900, rocF (BAR1_08710).
  L-Arginine => L-Arginine phosphate. ATP + L-Arginine <=> ADP + L-Arginine phosphate (R00554, EC 2.7.3.3). Catalysed by arginine kinase: BAR1_03620.
  L-Arginine => 5-Guanidino-2-oxopentanoate. L-Arginine + Pyruvate <=> 5-Guanidino-2-oxopentanoate + L-Alanine (R08197, EC 2.6.1.84). Catalysed by arginine:pyruvate transaminase: BAR1_07280.
  5-Guanidino-2-oxopentanoate => 4-Guanidinobutanal. 5-Guanidino-2-oxopentanoate <=> 4-Guanidinobutanal + CO2 (R03178, EC 4.1.1.75). Catalysed by 5-guanidino-2-oxopentanoate decarboxylase: BAR1_13645.
  4-Aminobutyraldehyde => 4-Aminobutanoate. 4-Aminobutyraldehyde + NADP+ + H2O <=> 4-Aminobutanoate + NADPH + H+ (R01986, EC 1.2.1.3). Catalysed by aldehyde dehydrogenase (NAD+): BAR1_06920, BAR1_14620, BAR1_14655, BAR1_15880.
  4-Aminobutyraldehyde => 4-Aminobutanoate. 4-Aminobutyraldehyde + NAD+ + H2O <=> 4-Aminobutanoate + NADH + H+ (R02549, EC 1.2.1.3). Catalysed by aldehyde dehydrogenase (NAD+): BAR1_06920, BAR1_14620, BAR1_14655, BAR1_15880.
  Putrescine => 4-Aminobutyraldehyde. Putrescine + Pyruvate <=> 4-Aminobutyraldehyde + L-Alanine (R08714, EC 2.6.1.113). Catalysed by putrescine---pyruvate transaminase: BAR1_14595.
  Creatinine => N-Methylhydantoin. Creatinine + H2O <=> N-Methylhydantoin + Ammonia (R02922, EC 3.5.4.21). Catalysed by cytosine/creatinine deaminase: BAR1_11655.
  L-Glutamate 5-semialdehyde => L-Glutamate. L-Glutamate 5-semialdehyde + NAD+ + H2O <=> L-Glutamate + NADH + H+ (R00245, EC 1.2.1.88). Catalysed by RHH-type transcriptional regulator, proline utilization regulon repressor / proline dehydrogenase / delta 1-pyrroline-5-carboxylate dehydrogenase: putA.
  (S)-1-Pyrroline-5-carboxylate => L-Glutamate. (S)-1-Pyrroline-5-carboxylate + NAD+ + 2 H2O <=> L-Glutamate + NADH + H+ (R00707, EC 1.2.1.88). Catalysed by RHH-type transcriptional regulator, proline utilization regulon repressor / proline dehydrogenase / delta 1-pyrroline-5-carboxylate dehydrogenase: putA.
  L-1-Pyrroline-3-hydroxy-5-carboxylate => Hydroxyproline. Hydroxyproline + NAD+ <=> L-1-Pyrroline-3-hydroxy-5-carboxylate + NADH + H+ (R03291, EC 1.5.1.2). Catalysed by pyrroline-5-carboxylate reductase: BAR1_13425.
  L-1-Pyrroline-3-hydroxy-5-carboxylate => Hydroxyproline. Hydroxyproline + NADP+ <=> L-1-Pyrroline-3-hydroxy-5-carboxylate + NADPH + H+ (R03293, EC 1.5.1.2). Catalysed by pyrroline-5-carboxylate reductase: BAR1_13425.
  L-4-Hydroxyglutamate semialdehyde => L-erythro-4-Hydroxyglutamate. L-erythro-4-Hydroxyglutamate + NADH + H+ <=> L-4-Hydroxyglutamate semialdehyde + NAD+ + H2O (R05051, EC 1.2.1.88). Catalysed by RHH-type transcriptional regulator, proline utilization regulon repressor / proline dehydrogenase / delta 1-pyrroline-5-carboxylate dehydrogenase: putA.
  L-erythro-4-Hydroxyglutamate => (4R)-4-Hydroxy-2-oxoglutarate. L-erythro-4-Hydroxyglutamate + 2-Oxoglutarate <=> (4R)-4-Hydroxy-2-oxoglutarate + L-Glutamate (R05052, EC 2.6.1.1). Catalysed by aspartate aminotransferase: BAR1_11825; aspartate aminotransferase: BAR1_00970.
  L-erythro-4-Hydroxyglutamate => (4R)-4-Hydroxy-2-oxoglutarate. D-Aspartate + (4R)-4-Hydroxy-2-oxoglutarate <=> Oxaloacetate + L-erythro-4-Hydroxyglutamate (R05053, EC 2.6.1.21). Catalysed by D-alanine transaminase: BAR1_02130.
  L-1-Pyrroline-3-hydroxy-5-carboxylate => L-erythro-4-Hydroxyglutamate. L-1-Pyrroline-3-hydroxy-5-carboxylate + NAD+ + 2 H2O <=> L-erythro-4-Hydroxyglutamate + NADH + H+ (R04444, EC 1.2.1.88). Catalysed by RHH-type transcriptional regulator, proline utilization regulon repressor / proline dehydrogenase / delta 1-pyrroline-5-carboxylate dehydrogenase: putA.
  L-1-Pyrroline-3-hydroxy-5-carboxylate => L-erythro-4-Hydroxyglutamate. L-1-Pyrroline-3-hydroxy-5-carboxylate + NADP+ + 2 H2O <=> L-erythro-4-Hydroxyglutamate + NADPH + H+ (R04445, EC 1.2.1.88). Catalysed by RHH-type transcriptional regulator, proline utilization regulon repressor / proline dehydrogenase / delta 1-pyrroline-5-carboxylate dehydrogenase: putA.
  L-Ornithine <=> L-Proline. L-Ornithine <=> L-Proline + Ammonia (R00671, EC 4.3.1.12). Catalysed by ornithine cyclodeaminase: BAR1_08715.
  Peptide => L-Proline. Peptide + H2O <=> L-Proline + Peptide (R00135, EC 3.4.11.5). Catalysed by proline iminopeptidase: pip (BAR1_17180).

Modules complete in this genome:
  Proline biosynthesis, glutamate => proline (M00015)
  Proline degradation, proline => glutamate (M00970)
